alpha-Linolenic acid metabolism in Streptomyces sudanensis
Subsystem of 436397.5 (emmamglass/ProbioticsAndWomensHealth), a genome-scale metabolic model of Streptomyces sudanensis. It holds 6 reactions and 3 genes.
The model file names no subsystems; reactions are grouped by the subsystem or pathway that their identifiers have in BiGG, VMH, KEGG or MetaCyc, so a group may be only a fragment of its pathway.
Identifiers like cdo:CDOO_09020 are KEGG genes, often of other species, which seem to stand in for this genome's matching genes.

- OPC4-CoA + FAD <=> trans-2-Enoyl-OPC4-CoA + FADH2 in the cytosol. rxn07686 (EC 1.3.3.6), encoded by cdo:CDOO_09020.
- OPC8-CoA + FAD <=> trans-2-Enoyl-OPC8-CoA + FADH2 in the cytosol. rxn07678 (EC 1.3.3.6), encoded by cdo:CDOO_09020.
- OPC6-CoA + FAD <=> trans-2-Enoyl-OPC6-CoA + FADH2 in the cytosol. rxn07682 (EC 1.3.3.6), encoded by cdo:CDOO_09020.
- (+)-7-Isojasmonic acid CoA + Acetyl-CoA <=> 3-Oxo-OPC4-CoA + CoA in the cytosol. rxn07689 (EC 2.3.1.16), encoded by srn:A4G23_04639 or sco:SCO6701.
- OPC6-CoA + Acetyl-CoA <=> 3-Oxo-OPC8-CoA + CoA in the cytosol. rxn07681 (EC 2.3.1.16), encoded by srn:A4G23_04639 or sco:SCO6701.
- OPC4-CoA + Acetyl-CoA <=> 3-Oxo-OPC6-CoA + CoA in the cytosol. rxn07685 (EC 2.3.1.16), encoded by srn:A4G23_04639 or sco:SCO6701.

Genes: cdo:CDOO_09020, srn:A4G23_04639, sco:SCO6701